EIF5A hypusination in Vigna radiata var. radiata

Class: Protein modification. Proteins placed by automatic annotation (unreviewed entries).

Member: deoxyhypusine monooxygenase (EC 1.14.99.29). Genes: LOC106757610 (A0A1S3TPV3)
  [eIF5A protein]-deoxyhypusine + AH2 + O2 = [eIF5A protein]-hypusine + A + H2O [RHEA:14101]
